L-proline degradation into L-glutamate in Streptomyces acidicola

Class: Amino-acid degradation. Proteins placed by automatic annotation (unreviewed entries).

Sub-pathway: L-glutamate from L-proline
Step 1 of 2: proline dehydrogenase (EC 1.5.5.2). Genes: FPZ41_12160 (A0A5N8WRV6)
  L-proline + a quinone = (S)-1-pyrroline-5-carboxylate + a quinol + H(+) [RHEA:23784]
Step 2 of 2: L-glutamate gamma-semialdehyde dehydrogenase (EC 1.2.1.88). Genes: pruA (FPZ41_12155, A0A5N8WPV8)
  L-glutamate 5-semialdehyde + NAD(+) + H2O = L-glutamate + NADH + 2 H(+) [RHEA:30235]
